# Folate biosynthesis - Fervidobacterium gondwanense
KEGG pathway fgw00790
Organism: Fervidobacterium gondwanense (Prokaryotes > Bacteria > Thermotogota > Fervidobacterium)
Projected from a reference pathway through KEGG orthologs, so not all of it need apply to this organism.
Only part of this genome's gene assignments is listed here.
Class: Metabolism > Metabolism of cofactors and vitamins

[Reactions]
GTP => Formamidopyrimidine nucleoside triphosphate. GTP + H2O <=> Formamidopyrimidine nucleoside triphosphate (R00428, EC 3.5.4.16). Catalysed by GTP cyclohydrolase IB: folE2 (QO060_01865).
Formamidopyrimidine nucleoside triphosphate => 2,5-Diaminopyrimidine nucleoside triphosphate. Formamidopyrimidine nucleoside triphosphate + H2O <=> 2,5-Diaminopyrimidine nucleoside triphosphate + Formate (R05046, EC 3.5.4.16). Catalysed by GTP cyclohydrolase IB: folE2.
2,5-Diaminopyrimidine nucleoside triphosphate <=> 2,5-Diamino-6-(5'-triphosphoryl-3',4'-trihydroxy-2'-oxopentyl)-amino-4-oxopyrimidine (R05048, EC 3.5.4.16). Catalysed by GTP cyclohydrolase IB: folE2.
2,5-Diamino-6-(5'-triphosphoryl-3',4'-trihydroxy-2'-oxopentyl)-amino-4-oxopyrimidine => 7,8-Dihydroneopterin 3'-triphosphate. 7,8-Dihydroneopterin 3'-triphosphate + H2O <=> 2,5-Diamino-6-(5'-triphosphoryl-3',4'-trihydroxy-2'-oxopentyl)-amino-4-oxopyrimidine (R04639, EC 3.5.4.16). Catalysed by GTP cyclohydrolase IB: folE2.
6-(Hydroxymethyl)-7,8-dihydropterin => Dihydropteroate. 6-(Hydroxymethyl)-7,8-dihydropterin + 4-Aminobenzoate <=> Dihydropteroate + H2O (R03066, EC 2.5.1.15). Catalysed by dihydropteroate synthase: folP (QO060_08455).
6-Hydroxymethyl-7,8-dihydropterin diphosphate => Dihydropteroate. 6-Hydroxymethyl-7,8-dihydropterin diphosphate + 4-Aminobenzoate <=> Diphosphate + Dihydropteroate (R03067, EC 2.5.1.15). Catalysed by dihydropteroate synthase: folP.
7,8-Dihydroneopterin 3'-triphosphate => 6-Carboxy-5,6,7,8-tetrahydropterin. 7,8-Dihydroneopterin 3'-triphosphate + H2O <=> 6-Carboxy-5,6,7,8-tetrahydropterin + Acetaldehyde + Triphosphate (R09959, EC 4.1.2.50). Catalysed by 6-pyruvoyltetrahydropterin/6-carboxytetrahydropterin synthase: queD (QO060_00060).
7,8-Dihydroneopterin 3'-triphosphate => 6-Pyruvoyltetrahydropterin. 7,8-Dihydroneopterin 3'-triphosphate <=> 6-Pyruvoyltetrahydropterin + Triphosphate (R04286, EC 4.2.3.12). Catalysed by 6-pyruvoyltetrahydropterin/6-carboxytetrahydropterin synthase: queD.
